# Protein export - Mycoplasmopsis gallopavonis
KEGG pathway mgal03060
Organism: Mycoplasmopsis gallopavonis (Prokaryotes > Bacteria > Mycoplasmatota > Mycoplasmopsis)
The steps and any description are KEGG's general ones. This genome's genes are matched to them by orthology.
Class: Genetic Information Processing > Folding, sorting and degradation

Genes:
- secA (NCTC10186_00579): preprotein translocase subunit SecA [K03070; EC 7.4.2.8]
- secY (NCTC10186_00744): preprotein translocase subunit SecY [K03076]
- sipP (NCTC10186_00369): signal peptidase I [K03100; EC 3.4.21.89]
- lspA (NCTC10186_00395): signal peptidase II [K03101; EC 3.4.23.36]
- ffh (NCTC10186_00111): signal recognition particle subunit SRP54 [K03106; EC 3.6.5.4]
- ftsY (NCTC10186_00411): fused signal recognition particle receptor [K03110]
- secDF (NCTC10186_00752): SecD/SecF fusion protein [K12257]
